A KEGG organism pathway
Organism: Christensenella minuta (Prokaryotes > Bacteria > Clostridia > Christensenella)
Genes are placed on KEGG's reference pathway by orthology. The organism may not use every step.

## Genes
* rpoB (B1H56_06775): DNA-directed RNA polymerase subunit beta [K03043; EC 2.7.7.6]
* rpoC (B1H56_06770): DNA-directed RNA polymerase subunit beta' [K03046; EC 2.7.7.6]
* B1H56_10095: DNA-directed RNA polymerase subunit alpha [K03040; EC 2.7.7.6]
* B1H56_04245: DNA-directed RNA polymerase subunit omega [K03060; EC 2.7.7.6]

The pathway described above: RNA polymerase - Christensenella minuta
KEGG pathway cmiu03020
Class: Genetic Information Processing > Transcription
